Organism: Caballeronia ptereochthonis. Proteins placed by automatic annotation (unreviewed entries).

Member: anhydro-N-acetylmuramic acid kinase (EC 2.7.1.170). Genes: anmK (AWB83_05776, A0A158DQQ8)
  1,6-anhydro-N-acetyl-beta-muramate + ATP + H2O = N-acetyl-D-muramate 6-phosphate + ADP + H(+) [RHEA:24952]
Member: UDP-N-acetylmuramate L-alanyl-gamma-D-glutamyl-meso-2,6-diaminoheptanedioate ligase (EC 6.3.2.45). Genes: mpl (AWB83_06388, A0A158E3A9)
  UDP-N-acetyl-alpha-D-muramate + L-alanyl-gamma-D-glutamyl-meso-2,6-diaminopimelate + ATP = UDP-N-acetyl-alpha-D-muramoyl-L-alanyl-gamma-D-glutamyl-meso-2,6-diaminopimelate + ADP + phosphate + H(+) [RHEA:29563]
Other members. Genes: nagZ (AWB83_00326, A0A157Z979)

Pathway: peptidoglycan recycling (cell wall biogenesis) in Caballeronia ptereochthonis.
